DTDP-L-rhamnose biosynthesis in Desulfobacter latus

Class: Carbohydrate biosynthesis. Proteins placed by automatic annotation (unreviewed entries).

Member: dTDP-4-dehydrorhamnose 3,5-epimerase (EC 5.1.3.13). Genes: rfbC (HXW94_13675, A0A850SXG4), rfbC (HXW94_15485, A0A850TDK5)
  dTDP-4-dehydro-6-deoxy-alpha-D-glucose = dTDP-4-dehydro-beta-L-rhamnose [RHEA:16969]
Member: dTDP-4-dehydrorhamnose reductase (EC 1.1.1.133). Genes: rfbD (HXW94_15480, A0A850TFX1)
  dTDP-beta-L-rhamnose + NADP(+) = dTDP-4-dehydro-beta-L-rhamnose + NADPH + H(+) [RHEA:21796]
